One subsystem of AGORA2 Alistipes onderdonkii ERR2230089, a genome-scale metabolic model of Alistipes onderdonkii ERR2230089, version 2.01: 5 reactions and 9 genes.

1. b-galactosidase, EC 3.2.1.23
   H2O + Lactose → D-Galactose + D-glucose  (cytosol)
   Genes: ERR2230089.contigs.RAST.CDS.1603 or ERR2230089.contigs.RAST.CDS.1198 or ERR2230089.contigs.RAST.CDS.2889 or ERR2230089.contigs.RAST.CDS.1149 or ERR2230089.contigs.RAST.CDS.1604 or ERR2230089.contigs.RAST.CDS.487 or ERR2230089.contigs.RAST.CDS.903

2. Galactokinase, EC 2.7.1.6
   ATP + D-Galactose → ADP + D-galactopyranose 1-phosphate + H+  (cytosol)
   Genes: ERR2230089.contigs.RAST.CDS.3066

3. UDPglucose-Hexose-1-Phosphate Uridylyltransferase, EC 2.7.7.12
   D-galactopyranose 1-phosphate + UDPglucose ⇌ D-Glucose 1-phosphate + UDP-D-galactose(2-)  (cytosol)

4. UTP-Glucose-1-Phosphate Uridylyltransferase, EC 2.7.7.9
   D-Glucose 1-phosphate + H+ + UTP ⇌ Diphosphate + UDPglucose  (cytosol)

5. UDPglucose 4-Epimerase, EC 5.1.3.2
   UDPglucose ⇌ UDP-D-galactose(2-)  (cytosol)
   Genes: ERR2230089.contigs.RAST.CDS.853

Subsystem: Galactose metabolism